EMBL GEMs Gloeobacter violaceus PCC 7421: Methylglyoxal Metabolism
Organism: Gloeobacter violaceus PCC 7421
5 reactions and 7 genes.
The model file names no subsystems; reactions are grouped by the subsystem or pathway that their identifiers have in BiGG, VMH, KEGG or MetaCyc, so a group may be only a fragment of its pathway.

reaction | equation | compartment | EC | gene rule | PMID
LCARR: Lacaldehyde reductase (R-propane-1,2-diol forming) | H+ + D-Lactaldehyde + NADH <=> (R)-Propane-1,2-diol + NAD+ | cytosol | 1.1.1.77 | - | -
MGSA: Methylglyoxal synthase | Dihydroxyacetone phosphate => Methylglyoxal + Phosphate | cytosol | 4.2.3.3 | NP_926465.2 (can also be spontaneous) | -
ALR2: Aldose reductase (methylglyoxal) | H+ + Methylglyoxal + NADPH => Acetol + NADP+ | cytosol | 1.1.1.- | NP_925642.1 or NP_925978.1 or NP_926698.1 | -
LGTHL: Lactoylglutathione lyase | Reduced glutathione + Methylglyoxal => (R)-S-Lactoylglutathione | cytosol | 4.4.1.5 | NP_926507.1 or NP_926854.1 | -
GLYOX: Hydroxyacylglutathione hydrolase | H2O + (R)-S-Lactoylglutathione => Reduced glutathione + H+ + D-Lactate | cytosol | 3.1.2.6 | NP_926285.1 | -

Genes: NP_925642.1, NP_925978.1, NP_926698.1, NP_926285.1, NP_926507.1, NP_926854.1, NP_926465.2